L-serine biosynthesis in Halorubrum vacuolatum

Class: Amino-acid biosynthesis. Proteins placed by automatic annotation (unreviewed entries).

Sub-pathway: L-serine from 3-phospho-D-glycerate
Step 1 of 3: phosphoglycerate dehydrogenase (EC 1.1.1.95). Genes: SAMN06264855_12434 (A0A238XY41)
  (2R)-3-phosphoglycerate + NAD(+) = 3-phosphooxypyruvate + NADH + H(+) [RHEA:12641]

Not placed at a step:
Other members. Genes: SAMN06264855_1249 (A0A238XV56)
